Organism: Ancylomarina longa. Proteins placed by automatic annotation (unreviewed entries).

Member: phosphopentomutase (EC 5.4.2.7). Genes: deoB (DLK05_11920, A0A434ATI8)
  alpha-D-ribose 1-phosphate = D-ribose 5-phosphate [RHEA:18793]
  2-deoxy-alpha-D-ribose 1-phosphate = 2-deoxy-D-ribose 5-phosphate [RHEA:27658]

Pathway: 5-phospho-alpha-D-ribose 1-diphosphate biosynthesis (metabolic intermediate biosynthesis) in Ancylomarina longa.
